Organism: Glycine max
Source: MapMan bin assignment (MapMan store resource 533)

Genes assigned to this bin (3):
- glyma.15g135000
- LOC100778329 (DNA polymerase delta subunit 4)
- LOC100799459 (DNA polymerase delta subunit 4)

MapMan bin: Cell division > DNA replication > elongation > DNA polymerase delta complex > component POLD4
Identifier: 13.1.3.2.4
Parent bin: Cell division > DNA replication > elongation > DNA polymerase delta complex
